Alanine and Aspartate Metabolism in Alteromonas stellipolaris LMG 21861
Subsystem of EMBL GEMs Alteromonas stellipolaris LMG 21861, a genome-scale metabolic model of Alteromonas stellipolaris LMG 21861. It holds 7 reactions and 8 genes.
The model file names no subsystems; reactions are grouped by the subsystem or pathway that their identifiers have in BiGG, VMH, KEGG or MetaCyc, so a group may be only a fragment of its pathway.

- L-Alanine <-> D-Alanine in the cytosol. Alanine racemase (EC 5.1.1.1), encoded by WP_057794220.1.
- 2-Oxoglutarate + L-Alanine <-> L-Glutamate + Pyruvate in the cytosol. L-alanine transaminase (EC 2.6.1.2), encoded by WP_057791904.1 or AVL56_RS06220.
- 2-Oxoglutarate + L-Aspartate <-> L-Glutamate + Oxaloacetate in the cytosol. Aspartate transaminase (EC 2.6.1.1), encoded by WP_057791904.1 or AVL56_RS06050 or WP_057796081.1.
- 4-Phospho-L-aspartate + H+ + NADPH -> L-Aspartate 4-semialdehyde + NADP+ + Phosphate in the cytosol. Aspartate semialdehyde dehydrogenase  irreversible (EC 1.2.1.11), encoded by WP_057792909.1.
- L-Asparagine + H2O -> L-Aspartate + Ammonium in the periplasm. L-asparaginase (EC 3.5.1.38), encoded by ansA.
- L-Asparagine + H2O -> L-Aspartate + Ammonium in the cytosol. L-asparaginase (EC 3.5.1.38), encoded by ansA.
- L-Aspartate + ATP + L-Glutamine + H2O -> AMP + L-Asparagine + L-Glutamate + H+ + Diphosphate in the cytosol. Asparagine synthase (glutamine-hydrolysing) (EC 6.3.5.4), encoded by asnB.